MapMan bin: External stimuli response > pathogen > pattern-triggered immunity (PTI) network > fungal elicitor response > protein kinase (PBL27/RLCK185)
Species: Arabidopsis thaliana
Database: MapMan bin assignment (MapMan store resource 532)
Identifier: 26.9.1.2.3
Parent bin: External stimuli response > pathogen > pattern-triggered immunity (PTI) network > fungal elicitor response

Genes assigned to this bin (3):
- PBS1 (Protein kinase superfamily protein)
- CDL1 (Protein kinase superfamily protein)
- AT5G18610 (Protein kinase superfamily protein)
